One subsystem of AGORA2 Haemophilus parainfluenzae HK2019, a genome-scale metabolic model of Haemophilus parainfluenzae HK2019, version 2.01: 76 reactions and 50 genes.
Reactions are grouped by the subsystem they have in other AGORA2 strains.

1. 2,3-Cyclic UMP 3-nucleotidohydrolase, EC 3.1.4.16
   2,3-cyclic UMP(1-) + H2O -> 3-UMP(2-) + H+  (cytoplasm)
   Genes: HMPREF1119_RS00420 or WP_005699167.1 or HMPREF1119_RS08715
   MetaNetX MNXR34

2. 2,3-Cyclic CMP 3-nucleotidohydrolase, EC 3.1.4.16
   2,3-Cyclic CMP + H2O -> 3-cmp + H+  (cytoplasm)
   Genes: WP_005699167.1 or HMPREF1119_RS00420 or HMPREF1119_RS08715
   MetaNetX MNXR35

3. 2,3-Cyclic AMP 3-nucleotidohydrolase, EC 3.1.4.16
   2,3-Cyclic AMP + H2O -> 3-AMP(2-) + H+  (cytoplasm)
   Genes: HMPREF1119_RS08715 or HMPREF1119_RS00420 or WP_005699167.1
   MetaNetX MNXR36

4. 2,3-Cyclic GMP 3-nucleotidohydrolase, EC 3.1.4.16
   2,3-Cyclic GMP + H2O -> 3-GMP + H+  (cytoplasm)
   Genes: WP_005699167.1 or HMPREF1119_RS00420 or HMPREF1119_RS08715
   MetaNetX MNXR37

5. Adenylate Kinase, EC 2.7.4.3
   AMP + ATP <-> 2 ADP  (cytoplasm)
   Genes: 1095746.3.1795_17.peg
   Rhea 12976; KEGG R00127; MetaNetX MNXR95450

6. Adentylate Kinase (GTP), EC 2.7.4.10, 2.7.4.4
   AMP + GTP <-> ADP + GDP  (cytoplasm)
   Genes: 1095746.3.1795_17.peg
   MetaNetX MNXR95452

7. Adenylate Cyclase, EC 4.6.1.1
   ATP -> 3,5-cyclic AMP(1-) + Diphosphate  (cytoplasm)
   Genes: WP_005699130.1 or HMPREF1119_RS06610 or HMPREF1119_RS08395 or HMPREF1119_RS08395 or WP_005699130.1 or HMPREF1119_RS06610
   Rhea 15392; KEGG R00089; MetaNetX MNXR95444

8. 3, 5-Cyclic-Nucleotide Phosphodiesterase, EC 3.1.4.17, 3.1.4.53
   3,5-cyclic AMP(1-) + H2O -> AMP + H+  (cytoplasm)
   Genes: HMPREF1119_RS09800
   Rhea 25280; KEGG R00191; MetaNetX MNXR95886

9. ADPribose Diphosphatase, EC 3.6.1.13
   ADPribose + H2O -> AMP + 2 H+ + alpha-D-Ribose 5-phosphate  (cytoplasm)
   Genes: HMPREF1119_RS09805 or HMPREF1119_RS04905 or WP_032804069.1
   MetaNetX MNXR95480

10. Adenylosuccinate Synthase, EC 6.3.4.4
   L-aspartate + GTP + IMP -> N6-(1,2-Dicarboxyethyl)-AMP + GDP + 2 H+ + phosphate  (cytoplasm)
   Genes: 1095746.3.603.peg
   Rhea 15756; KEGG R01135; MetaNetX MNXR95495

11. Ap4A hydrolase, EC 3.6.1.41
   P(1),P(4)-bis(5-adenosyl) tetraphosphate(4-) + H2O -> 2 ADP + 2 H+  (cytoplasm)
   Genes: HMPREF1119_RS03280
   MetaNetX MNXR734

12. 3, 5-Bisphosphate Nucleotidase, EC 3.1.3.7, 3.1.3.97
   H2O + adenosine 3,5-bismonophosphate(4-) -> AMP + phosphate  (cytoplasm)
   Genes: HMPREF1119_RS03720
   Rhea 10043; KEGG R00188; MetaNetX MNXR96321

13. 3,5-Cyclic-nucleotide 5-nucleotidohydrolase
   3,5-Cyclic nucleotide + H2O <-> Nucleoside 5-phosphate  (cytoplasm)
   Genes: HMPREF1119_RS09800

14. ATPcytidine 5-Phosphotransferase, EC 2.7.1.213, 2.7.1.48
   ATP + Cytidine -> ADP + CMP + H+  (cytoplasm)
   Genes: HMPREF1119_RS05640 or WP_005699549.1
   Rhea 24677; KEGG R00513; MetaNetX MNXR97041

15. cytidine kinase (GTP), EC 2.7.1.213, 2.7.1.48
   Cytidine + GTP -> CMP + GDP + H+  (cytoplasm)
   Genes: HMPREF1119_RS05640 or WP_005699549.1
   Rhea 28165; KEGG R00517; MetaNetX MNXR97042

16. Cytidylate Kinase (CMP), EC 2.7.4.14, 2.7.4.25
   ATP + CMP <-> ADP + CDP  (cytoplasm)
   Genes: WP_032827315.1 or HMPREF1119_RS07000
   Rhea 11603; KEGG R00512; MetaNetX MNXR97047

17. adenylate kinase (CTP)
   AMP + CTP <-> ADP + CDP  (cytoplasm)
   Genes: 1095746.3.1795_17.peg

18. Nucleoside-Diphosphate Kinase (ATP:CDP), EC 2.7.4.6
   ATP + CDP <-> ADP + CTP  (cytoplasm)
   Genes: HMPREF1119_RS05135 or WP_005698085.1
   Rhea 25240; KEGG R00570; MetaNetX MNXR101936

19. dCTP deaminase, EC 3.5.4.13
   CTP + H2O + H+ -> Ammonium + UTP  (cytoplasm)
   Genes: HMPREF1119_RS05645
   MetaNetX MNXR82167

20. CTP Synthase (NH3), EC 6.3.4.2
   ATP + Ammonium + UTP -> ADP + CTP + 2 H+ + phosphate  (cytoplasm)
   Genes: HMPREF1119_RS04935 or WP_005698733.1 or HMPREF1119_RS06225
   Rhea 16600; KEGG R00571; MetaNetX MNXR96944

21. ribonucleoside-triphosphate reductase (CTP), EC 1.17.4.2
   CTP + Reduced thioredoxin -> dCTP + H2O + Oxidized thioredoxin  (cytoplasm)
   Genes: HMPREF1119_RS02400
   KEGG R02022; MetaNetX MNXR104076

22. adenylate kinase (dCTP)
   AMP + dCTP <-> ADP + dCDP  (cytoplasm)
   Genes: 1095746.3.1795_17.peg

23. Cytidylate Kinase (dCMP), EC 2.7.4.13, 2.7.4.14, 2.7.4.25
   ATP + dCMP <-> ADP + dCDP  (cytoplasm)
   Genes: HMPREF1119_RS07000 or WP_032827315.1
   Rhea 25097; KEGG R01665; MetaNetX MNXR97053

24. Nucleoside-Diphosphate Kinase (ATP:dCDP), EC 2.7.4.6
   ATP + dCDP <-> ADP + dCTP  (cytoplasm)
   Genes: HMPREF1119_RS05135 or WP_005698085.1
   Rhea 27681; KEGG R02326; MetaNetX MNXR101939

25. dCTP deaminase, EC 3.5.4.13
   dCTP + H2O + H+ -> dUTP + Ammonium  (cytoplasm)
   Genes: HMPREF1119_RS05645
   Rhea 22683; KEGG R02325; MetaNetX MNXR97201

26. adenylate kinase (dUTP)
   AMP + dUTP <-> ADP + dUDP  (cytoplasm)
   Genes: 1095746.3.1795_17.peg

27. Nucleoside-Diphosphate Kinase (ATP:dUDP), EC 2.7.4.6
   ATP + dUDP <-> ADP + dUTP  (cytoplasm)
   Genes: HMPREF1119_RS05135 or WP_005698085.1
   Rhea 28585; KEGG R02331; MetaNetX MNXR101938

28. ATP:dUMP Phosphotransferase, EC 3.2.1.18
   ATP + dUMP <-> ADP + dUDP  (cytoplasm)
   Genes: HMPREF1119_RS01885 or WP_032804090.1 or WP_005699134.1
   MetaNetX MNXR70065

29. UTPcytidine 5-phosphotransferase, EC 2.7.1.48
   Cytidine + UTP -> CMP + H+ + UDP  (cytoplasm)
   Genes: HMPREF1119_RS05640 or WP_005699549.1
   MetaNetX MNXR73672

30. Nucleoside-Diphosphate Kinase (ATP:UDP), EC 2.7.4.6
   ATP + UDP <-> ADP + UTP  (cytoplasm)
   Genes: 1095746.3.962_16.peg
   Rhea 25101; KEGG R00156; MetaNetX MNXR101935

31. ribonucleoside-triphosphate reductase (UTP), EC 1.17.4.2
   Reduced thioredoxin + UTP -> dUTP + H2O + Oxidized thioredoxin  (cytoplasm)
   Genes: HMPREF1119_RS02400
   KEGG R02023; MetaNetX MNXR104079

32. Uridine triphosphate:AMP phosphotransferase, EC 2.7.4.10
   AMP + UTP <-> ADP + UDP  (cytoplasm)
   Genes: 1095746.3.1795_17.peg
   MetaNetX MNXR73615

33. Ribonucleoside-Diphosphate Reductase (CDP), EC 1.17.4.1
   CDP + Reduced thioredoxin -> dCDP + H2O + Oxidized thioredoxin  (cytoplasm)
   Genes: HMPREF1119_RS02100 or HMPREF1119_RS02090
   KEGG R02024; MetaNetX MNXR104064

34. Deoxyguanylate Kinase (dGMP:ATP), EC 2.7.4.12, 2.7.4.13, 2.7.4.8
   ATP + dGMP <-> ADP + dGDP  (cytoplasm)
   Genes: HMPREF1119_RS01885 or WP_032804090.1 or WP_032804090.1 or HMPREF1119_RS01885
   Rhea 12700; KEGG R02090; MetaNetX MNXR97320

35. adenylate kinase (dGTP)
   AMP + dGTP <-> ADP + dGDP  (cytoplasm)
   Genes: 1095746.3.1795_17.peg

36. Nucleoside-Diphosphate Kinase (ATP:dGDP), EC 2.7.4.6
   ATP + dGDP <-> ADP + dGTP  (cytoplasm)
   Genes: HMPREF1119_RS05135 or WP_005698085.1
   Rhea 27693; KEGG R01857; MetaNetX MNXR96118

37. Nucleoside triphosphate tripolyhydrolase, EC 3.1.5.1
   dGTP + H2O -> Deoxyguanosine + triphosphate(5-)  (cytoplasm)
   Genes: HMPREF1119_RS07550
   MetaNetX MNXR69563

38. adenylate kinase (Inorganic triphosphate), EC 2.7.4.3
   AMP + triphosphate(5-) <-> ADP + Diphosphate  (cytoplasm)
   Genes: adk [WP_005695482.1] or HMPREF1119_RS01040
   MetaNetX MNXR480

39. Deoxyuridine Kinase (ATP:Deoxyuridine), EC 2.7.1.145, 2.7.1.21
   ATP + Deoxyuridine -> ADP + dUMP + H+  (cytoplasm)
   Genes: HMPREF1119_RS00215 or WP_005700133.1
   Rhea 28209; KEGG R02099; MetaNetX MNXR97817

40. Thymidylate Synthase, EC 2.1.1.45
   dUMP + 5,10-Methylenetetrahydrofolate -> 7,8-Dihydrofolate + dTMP  (cytoplasm)
   Genes: 1095746.3.1824_20.peg
   KEGG R02101; MetaNetX MNXR104889

41. DTMP Kinase, EC 2.7.4.12, 2.7.4.13, 2.7.4.9
   ATP + dTMP -> ADP + dTDP  (cytoplasm)
   Genes: HMPREF1119_RS08610 or WP_005699134.1
   Rhea 13520; KEGG R02094; MetaNetX MNXR97804

42. adenylate kinase (dTTP)
   AMP + dTTP <-> ADP + dTDP  (cytoplasm)
   Genes: 1095746.3.1795_17.peg

43. Nucleoside-Diphosphate Kinase (ATP:dTDP), EC 2.7.4.6
   ATP + dTDP <-> ADP + dTTP  (cytoplasm)
   Genes: HMPREF1119_RS05135 or WP_005698085.1
   Rhea 27685; KEGG R02093; MetaNetX MNXR101937

44. Deoxyuridine Phosphorylase, EC 2.4.2.1, 2.4.2.2, 2.4.2.3, 2.4.2.4
   Deoxyuridine + phosphate <-> 2-Deoxy-D-ribose 1-phosphate + uracil  (cytoplasm)
   Genes: HMPREF1119_RS00295 or WP_005697435.1
   Rhea 22827; KEGG R02484; MetaNetX MNXR97818

45. IMP Dehydrogenase, EC 1.1.1.205
   H2O + IMP + NAD+ -> H+ + NADH + Xanthosine 5-phosphate  (cytoplasm)
   Genes: 1095746.3.868_19.peg
   Rhea 11711; KEGG R01130; MetaNetX MNXR100830

46. GMP Synthase, EC 6.3.5.2
   ATP + L-glutamine + H2O + Xanthosine 5-phosphate -> AMP + L-glutamate + GMP + 2 H+ + Diphosphate  (cytoplasm)
   Genes: 1095746.3.869_17.peg
   Rhea 11683; KEGG R01231; MetaNetX MNXR100384

47. Guanylate Kinase (GMP:ATP), EC 2.7.4.8
   ATP + GMP <-> ADP + GDP  (cytoplasm)
   Genes: WP_032804090.1 or HMPREF1119_RS01885 or WP_032804090.1 or HMPREF1119_RS01885
   Rhea 20783; KEGG R00332; MetaNetX MNXR100144

48. guanylate kinase (GMPdATP), EC 2.7.4.8
   dATP + GMP <-> dADP + GDP  (cytoplasm)
   Genes: WP_032804090.1 or HMPREF1119_RS01885
   MetaNetX MNXR69139

49. adenylate kinase (dATP)
   AMP + dATP <-> ADP + dADP  (cytoplasm)
   Genes: 1095746.3.1795_17.peg

50. Nucleoside-Diphosphate Kinase (ATP:dADP), EC 2.7.4.6
   ATP + dADP <-> ADP + dATP  (cytoplasm)
   Genes: HMPREF1119_RS05135 or WP_005698085.1
   Rhea 27677; KEGG R01137; MetaNetX MNXR101940

51. ATP:AMP Phosphotransferase Ec:2.7.4.11
   ATP + dAMP(2-) <-> ADP + dADP  (cytoplasm)
   Genes: HMPREF1119_RS01040 or adk [WP_005695482.1]
   MetaNetX MNXR68634

52. 5-Nucleotidase (GMP), EC 3.1.3.5
   GMP + H2O -> Guanosine + phosphate  (cytoplasm)
   Genes: HMPREF1119_RS00420 or HMPREF1119_RS02520
   Rhea 27717; KEGG R01227; MetaNetX MNXR100381

53. Guanosine Aminohydrolase, EC 3.5.4.15
   Guanosine + H2O + H+ <-> Ammonium + xanthosine  (cytoplasm)
   Genes: HMPREF1119_RS01795
   KEGG R02145; MetaNetX MNXR105466

54. Purine-Nucleoside Phosphorylase (Xanthosine), EC 2.4.2.-, 2.4.2.1
   phosphate + xanthosine <-> alpha-D-Ribose 1-phosphate + Xanthine  (cytoplasm)
   Genes: HMPREF1119_RS00295 or WP_005697435.1
   Rhea 27641; KEGG R02297; MetaNetX MNXR103349

55. Purine-Nucleoside Phosphorylase (Adenosine), EC 2.4.2.1
   Adenosine + phosphate <-> Adenine + alpha-D-Ribose 1-phosphate  (cytoplasm)
   Genes: HMPREF1119_RS00295 or WP_005697435.1
   Rhea 27645; KEGG R01561; MetaNetX MNXR103343

56. 5-Nucleotidase (XMP), EC 3.1.3.5
   H2O + Xanthosine 5-phosphate -> phosphate + xanthosine  (cytoplasm)
   Genes: HMPREF1119_RS02520 or HMPREF1119_RS00420
   Rhea 28533; KEGG R02719; MetaNetX MNXR102029

57. Inosine hydrolase, EC 3.2.2.8
   H2O + Inosine -> Hypoxanthine + D-ribose  (cytoplasm)
   Genes: WP_005698454.1
   MetaNetX MNXR69281

58. Nucleoside-Diphosphate Kinase (ATP:GDP), EC 2.7.4.6
   ATP + GDP <-> ADP + GTP  (cytoplasm)
   Genes: HMPREF1119_RS05135 or WP_005698085.1
   Rhea 27689; KEGG R00330; MetaNetX MNXR96119

59. Nucleoside-Diphosphate Kinase (ATP:DIDP), EC 2.7.4.6
   ATP + dIDP <-> ADP + dITP(4-)  (cytoplasm)
   Genes: WP_005698085.1
   Rhea 30942; KEGG R03530; MetaNetX MNXR101934

60. ATP:nucleoside-phosphate phosphotransferase
   ATP + Nucleoside phosphate <-> ADP + Nucleoside diphosphate  (cytoplasm)
   Genes: WP_032804090.1 or HMPREF1119_RS01885

61. 5-Nucleotidase (dAMP), EC 3.1.3.5, 3.1.3.89
   dAMP(2-) + H2O -> 2-deoxyadenosine + phosphate  (cytoplasm)
   Genes: HMPREF1119_RS00420 or HMPREF1119_RS02520
   Rhea 29374; KEGG R02088; MetaNetX MNXR102036

62. 5-Nucleotidase (AMP), EC 3.1.3.5
   AMP + H2O -> Adenosine + phosphate  (cytoplasm)
   Genes: HMPREF1119_RS00420 or HMPREF1119_RS02520
   Rhea 29378; KEGG R00183; MetaNetX MNXR102037

63. Adenosine Kinase, EC 2.7.1.20, 2.7.1.74
   Adenosine + ATP -> ADP + AMP + H+  (cytoplasm)
   Genes: HMPREF1119_RS00945 or WP_005697856.1
   Rhea 20827; KEGG R00185; MetaNetX MNXR95456

64. 5-Nucleotidase (dGMP), EC 3.1.3.5, 3.1.3.89
   dGMP + H2O -> Deoxyguanosine + phosphate  (cytoplasm)
   Genes: HMPREF1119_RS00420 or HMPREF1119_RS02520
   Rhea 29382; KEGG R01968; MetaNetX MNXR102038

65. 3, 5-Cyclic-Nucleotide Phosphodiesterase, EC 3.1.4.17, 3.1.4.35
   3,5-cyclic GMP(1-) + H2O -> GMP + H+  (cytoplasm)
   Genes: HMPREF1119_RS09800
   Rhea 16960; KEGG R01234; MetaNetX MNXR100078

66. guanosine-3,5-bis(diphosphate) 3-diphosphatase, EC 3.1.7.2
   H2O + Guanosine 3,5-bis(diphosphate) -> GDP + Diphosphate  (cytoplasm)
   Genes: HMPREF1119_RS01895
   MetaNetX MNXR69771

67. Ribonucleoside-Diphosphate Reductase (ADP), EC 1.17.4.1
   ADP + Reduced thioredoxin -> dADP + H2O + Oxidized thioredoxin  (cytoplasm)
   Genes: HMPREF1119_RS02100 or HMPREF1119_RS02090
   KEGG R02017; MetaNetX MNXR104060

68. Ribonucleoside-Diphosphate Reductase (GDP), EC 1.17.4.1
   GDP + Reduced thioredoxin -> dGDP + H2O + Oxidized thioredoxin  (cytoplasm)
   Genes: HMPREF1119_RS02100 or HMPREF1119_RS02090
   KEGG R02019; MetaNetX MNXR104062

69. Ribonucleoside-Diphosphate Reductase (UDP), EC 1.17.4.1
   Reduced thioredoxin + UDP -> dUDP + H2O + Oxidized thioredoxin  (cytoplasm)
   Genes: HMPREF1119_RS02100 or HMPREF1119_RS02090
   KEGG R02018; MetaNetX MNXR104066

70. ribonucleoside-triphosphate reductase (ATP), EC 1.17.4.2
   ATP + Reduced thioredoxin -> dATP + H2O + Oxidized thioredoxin  (cytoplasm)
   Genes: HMPREF1119_RS02400
   KEGG R02014; MetaNetX MNXR104070

71. ribonucleoside-triphosphate reductase (GTP), EC 1.17.4.2
   GTP + Reduced thioredoxin -> dGTP + H2O + Oxidized thioredoxin  (cytoplasm)
   Genes: HMPREF1119_RS02400
   KEGG R02020; MetaNetX MNXR104073

72. Sulfate Adenylyltransferase, EC 2.7.7.4
   ATP + H+ + sulfate -> 5-adenylyl sulfate(2-) + Diphosphate  (cytoplasm)
   Genes: 1095746.3.731_9.peg or 1095746.3.732_10.peg
   KEGG R00529; MetaNetX MNXR104240

73. Thymidine Kinase (ATP:Thymidine), EC 2.7.1.145, 2.7.1.21
   ATP + Thymidine -> ADP + dTMP + H+  (cytoplasm)
   Genes: WP_005700133.1 or HMPREF1119_RS00215
   KEGG R01567; MetaNetX MNXR104885

74. UMP Kinase, EC 2.7.4.14, 2.7.4.22, 2.7.4.4
   ATP + UMP <-> ADP + UDP  (cytoplasm)
   Genes: HMPREF1119_RS01040 or adk [WP_005695482.1] or WP_032804090.1 or HMPREF1119_RS01885
   KEGG R00158; MetaNetX MNXR105118

75. ITPcytidine 5-phosphotransferase, EC 2.7.4.14
   Cytidine + ITP(3-) -> CMP + H+ + IDP(3-)  (cytoplasm)
   Genes: WP_032827315.1 or HMPREF1119_RS07000
   MetaNetX MNXR73711

76. Nucleoside-Diphosphate Kinase (ATP:IDP), EC 2.7.4.6
   ATP + IDP(3-) <-> ADP + ITP(3-)  (cytoplasm)
   Genes: HMPREF1119_RS05135 or WP_005698085.1
   Rhea 30350; KEGG R00722; MetaNetX MNXR101941

Genes: HMPREF1119_RS00420, WP_005699167.1, HMPREF1119_RS08715, 1095746.3.1795_17.peg, adk, HMPREF1119_RS01040, WP_005699130.1, HMPREF1119_RS06610, HMPREF1119_RS08395, HMPREF1119_RS00945, WP_005697856.1, HMPREF1119_RS09805, HMPREF1119_RS04905, WP_032804069.1, 1095746.3.603.peg, HMPREF1119_RS03280, HMPREF1119_RS03720, HMPREF1119_RS09800, HMPREF1119_RS04935, WP_005698733.1, HMPREF1119_RS06225, HMPREF1119_RS05640, WP_005699549.1, WP_032827315.1, HMPREF1119_RS07000, HMPREF1119_RS05645, HMPREF1119_RS01885, WP_032804090.1, HMPREF1119_RS08610, WP_005699134.1, HMPREF1119_RS00215, WP_005700133.1, HMPREF1119_RS00295, WP_005697435.1, 1095746.3.869_17.peg, 1095746.3.868_19.peg, WP_005698454.1, HMPREF1119_RS05135, WP_005698085.1, 1095746.3.962_16.peg, HMPREF1119_RS02520, HMPREF1119_RS07550, HMPREF1119_RS01895, HMPREF1119_RS02100, HMPREF1119_RS02090, HMPREF1119_RS02400, 1095746.3.731_9.peg, 1095746.3.732_10.peg, 1095746.3.1824_20.peg, HMPREF1119_RS01795

Subsystem: Nucleotide interconversion